Pyruvate metabolism - Gloeophyllum trabeum
KEGG pathway gtr00620
Organism: Gloeophyllum trabeum (Eukaryotes > Fungi > Basidiomycetes > Agaricomycetes)
Derived from the reference map by orthology, which does not show that the pathway is active here.
Class: Metabolism > Carbohydrate metabolism

[Pyruvate oxidation, pyruvate => acetyl-CoA (module M00307, complete in this genome)]
Step 1: Pyruvate + Thiamin diphosphate => 2-(alpha-Hydroxyethyl)thiamine diphosphate. Pyruvate + Thiamin diphosphate <=> 2-(alpha-Hydroxyethyl)thiamine diphosphate + CO2 (R00014, EC 1.2.4.1). Catalysed by pyruvate dehydrogenase E1 component subunit alpha: GLOTRDRAFT_136696; pyruvate dehydrogenase E1 component subunit beta: GLOTRDRAFT_32930.
Step 2: 2-(alpha-Hydroxyethyl)thiamine diphosphate + Enzyme N6-(lipoyl)lysine <=> [Dihydrolipoyllysine-residue acetyltransferase] S-acetyldihydrolipoyllysine + Thiamin diphosphate (R03270, EC 1.2.4.1). Catalysed by pyruvate dehydrogenase E1 component subunit alpha: GLOTRDRAFT_136696; pyruvate dehydrogenase E1 component subunit beta: GLOTRDRAFT_32930.
Step 3: [Dihydrolipoyllysine-residue acetyltransferase] S-acetyldihydrolipoyllysine <=> Acetyl-CoA + Enzyme N6-(dihydrolipoyl)lysine. Acetyl-CoA + Enzyme N6-(dihydrolipoyl)lysine <=> CoA + [Dihydrolipoyllysine-residue acetyltransferase] S-acetyldihydrolipoyllysine (R02569, EC 2.3.1.12). Catalysed by pyruvate dehydrogenase E2 component (dihydrolipoyllysine-residue acetyltransferase): GLOTRDRAFT_113265.
  Alternative to steps 1-3: Pyruvate => Acetyl-CoA. Pyruvate + CoA + NAD+ <=> Acetyl-CoA + CO2 + NADH + H+ (R00209, EC 1.2.1.104). Catalysed by pyruvate dehydrogenase E1 component subunit alpha: GLOTRDRAFT_136696; pyruvate dehydrogenase E1 component subunit beta: GLOTRDRAFT_32930; dihydrolipoyl dehydrogenase: GLOTRDRAFT_112127; pyruvate dehydrogenase E2 component (dihydrolipoyllysine-residue acetyltransferase): GLOTRDRAFT_113265.
Step 4: Enzyme N6-(dihydrolipoyl)lysine <=> Enzyme N6-(lipoyl)lysine. Enzyme N6-(dihydrolipoyl)lysine + NAD+ <=> Enzyme N6-(lipoyl)lysine + NADH + H+ (R07618, EC 1.8.1.4). Catalysed by dihydrolipoyl dehydrogenase: GLOTRDRAFT_112127.

[Further reactions]
  (S)-Malate <=> Pyruvate + CO2. (S)-Malate + NADP+ <=> Pyruvate + CO2 + NADPH + H+ (R00216, EC 1.1.1.40). Catalysed by malate dehydrogenase (oxaloacetate-decarboxylating)(NADP+): GLOTRDRAFT_107823.
  Acetyl phosphate <=> Acetate. ATP + Acetate <=> ADP + Acetyl phosphate (R00315, EC 2.7.2.1). Catalysed by acetate kinase: GLOTRDRAFT_130582.
  Oxaloacetate <=> (S)-Malate. (S)-Malate + NAD+ <=> Oxaloacetate + NADH + H+ (R00342, EC 1.1.1.37). Catalysed by malate dehydrogenase: GLOTRDRAFT_114362, GLOTRDRAFT_138589.
  Phosphoenolpyruvate => Pyruvate. ATP + Pyruvate <=> ADP + Phosphoenolpyruvate (R00200, EC 2.7.1.40). Catalysed by pyruvate kinase: GLOTRDRAFT_113199.
  Acetyl phosphate => Acetate. Acetyl phosphate + H2O <=> Acetate + Orthophosphate (R00317, EC 3.6.1.7). Catalysed by acylphosphatase: GLOTRDRAFT_127490.
  Acetate <=> Acetyl adenylate. ATP + Acetate <=> Diphosphate + Acetyl adenylate (R00316, EC 6.2.1.1). Catalysed by acetyl-CoA synthetase: GLOTRDRAFT_101671.
  Acetyl adenylate <=> Acetyl-CoA. Acetyl adenylate + CoA <=> AMP + Acetyl-CoA (R00236, EC 6.2.1.1). Catalysed by acetyl-CoA synthetase: GLOTRDRAFT_101671.
  Acetyl-CoA => Acetoacetyl-CoA. 2 Acetyl-CoA <=> CoA + Acetoacetyl-CoA (R00238, EC 2.3.1.9). Catalysed by acetyl-CoA C-acetyltransferase: GLOTRDRAFT_70601.
  Acetyl-CoA => (R)-2-Hydroxybutane-1,2,4-tricarboxylate. Acetyl-CoA + H2O + 2-Oxoglutarate <=> (R)-2-Hydroxybutane-1,2,4-tricarboxylate + CoA (R00271, EC 2.3.3.14). Catalysed by homocitrate synthase: GLOTRDRAFT_112070.
  Acetyl-CoA => (S)-Malate. (S)-Malate + CoA <=> Acetyl-CoA + H2O + Glyoxylate (R00472, EC 2.3.3.9). Catalysed by malate synthase: GLOTRDRAFT_137388.
  (S)-Malate <=> Pyruvate. (S)-Malate + NAD+ <=> Pyruvate + CO2 + NADH + H+ (R00214, EC 1.1.1.38). Catalysed by malate dehydrogenase (oxaloacetate-decarboxylating): GLOTRDRAFT_32306.
  Pyruvate => Oxaloacetate. ATP + Pyruvate + HCO3- <=> ADP + Orthophosphate + Oxaloacetate (R00344, EC 6.4.1.1). Catalysed by pyruvate carboxylase: GLOTRDRAFT_75067.
  Acetyl-CoA => Malonyl-CoA. ATP + Acetyl-CoA + HCO3- <=> ADP + Orthophosphate + Malonyl-CoA (R00742, EC 6.4.1.2). Catalysed by acetyl-CoA carboxylase / biotin carboxylase 1: GLOTRDRAFT_59990.
  Acetyl-CoA => alpha-Isopropylmalate. alpha-Isopropylmalate + CoA <=> Acetyl-CoA + 3-Methyl-2-oxobutanoic acid + H2O (R01213, EC 2.3.3.13). Catalysed by 2-isopropylmalate synthase: GLOTRDRAFT_56330.
  (R)-Lactate => Pyruvate. (R)-Lactate + 2 Ferricytochrome c <=> Pyruvate + 2 Ferrocytochrome c + 2 H+ (R00197, EC 1.1.2.4). Catalysed by D-lactate dehydrogenase (cytochrome): GLOTRDRAFT_103017, GLOTRDRAFT_126740, GLOTRDRAFT_82265.
  Pyruvate => (R)-Lactate. Pyruvate + (R)-2-Hydroxyglutarate <=> (R)-Lactate + 2-Oxoglutarate (R11593, EC 1.1.99.40). Catalysed by (R)-2-hydroxyglutarate---pyruvate transhydrogenase: GLOTRDRAFT_31335.
  Oxaloacetate <=> Phosphoenolpyruvate. ATP + Oxaloacetate <=> ADP + Phosphoenolpyruvate + CO2 (R00341, EC 4.1.1.49). Catalysed by phosphoenolpyruvate carboxykinase (ATP): GLOTRDRAFT_74492.
  Phosphoenolpyruvate => Pyruvate. Nucleoside triphosphate + Pyruvate <=> NDP + Phosphoenolpyruvate (R02320, EC 2.7.1.40). Catalysed by pyruvate kinase: GLOTRDRAFT_113199.
  (S)-Malate <=> Fumarate. (S)-Malate <=> Fumarate + H2O (R01082, EC 4.2.1.2). Catalysed by fumarate hydratase, class II: GLOTRDRAFT_68544.
  (S)-Lactate => Pyruvate. (S)-Lactate + 2 Ferricytochrome c <=> Pyruvate + 2 Ferrocytochrome c + 2 H+ (R00196, EC 1.1.2.3). Catalysed by L-lactate dehydrogenase (cytochrome): GLOTRDRAFT_31249, GLOTRDRAFT_54623, GLOTRDRAFT_61065.
  (S)-Lactate => Acetate. (S)-Lactate + Oxygen <=> Acetate + CO2 + H2O (R00319, EC 1.13.12.4). Catalysed by lactate 2-monooxygenase: GLOTRDRAFT_121815, GLOTRDRAFT_139316.
  Ethanol <=> Acetaldehyde. Ethanol + NADP+ <=> Acetaldehyde + NADPH + H+ (R00746, EC 1.1.1.2). Catalysed by alcohol dehydrogenase (NADP+): GLOTRDRAFT_124578, GLOTRDRAFT_135445, GLOTRDRAFT_31786, GLOTRDRAFT_48972.
  Acetaldehyde <=> Acetate. Acetaldehyde + NAD+ + H2O <=> Acetate + NADH + H+ (R00710, EC 1.2.1.3). Catalysed by aldehyde dehydrogenase (NAD+): GLOTRDRAFT_110937, GLOTRDRAFT_113711, GLOTRDRAFT_140721, GLOTRDRAFT_141115, GLOTRDRAFT_70580, GLOTRDRAFT_81351; aldehyde dehydrogenase family 7 member A1: GLOTRDRAFT_140831.
  Ethanol <=> Acetaldehyde. Ethanol + NAD+ <=> Acetaldehyde + NADH + H+ (R00754, EC 1.1.1.1). Catalysed by S-(hydroxymethyl)glutathione dehydrogenase / alcohol dehydrogenase: GLOTRDRAFT_103606; alcohol dehydrogenase, propanol-preferring: GLOTRDRAFT_117647, GLOTRDRAFT_118302, GLOTRDRAFT_128650, GLOTRDRAFT_39408.
  (R)-S-Lactoylglutathione => (R)-Lactate. (R)-S-Lactoylglutathione + H2O <=> Glutathione + (R)-Lactate (R01736, EC 3.1.2.6). Catalysed by hydroxyacylglutathione hydrolase: GLOTRDRAFT_136858.
  (R)-Lactaldehyde <=> Methylglyoxal. (R)-Lactaldehyde + NAD+ <=> Methylglyoxal + NADH + H+ (R02527, EC 1.1.1.79). Catalysed by glyoxylate/hydroxypyruvate reductase: GLOTRDRAFT_106988.
  (R)-S-Lactoylglutathione <=> Methylglyoxal. (R)-S-Lactoylglutathione <=> Glutathione + Methylglyoxal (R02530, EC 4.4.1.5). Catalysed by lactoylglutathione lyase: GLOTRDRAFT_110445.

[Modules complete in this genome]
  Pyruvate oxidation, pyruvate => acetyl-CoA (M00307)
